Tetrahydrofolate biosynthesis in Cytospora leucostoma

Class: Cofactor biosynthesis. Proteins placed by automatic annotation (unreviewed entries).

Sub-pathway: 4-aminobenzoate from chorismate
Step 1 of 2: aminodeoxychorismate synthase (EC 2.6.1.85). Genes: VPNG_05754 (A0A423X081)
  chorismate + L-glutamine = 4-amino-4-deoxychorismate + L-glutamate [RHEA:11672]

Sub-pathway: 7,8-dihydrofolate from 2-amino-4-hydroxy-6-hydroxymethyl-7,8-dihydropteridine diphosphate and 4-aminobenzoate
Step 1 of 2: dihydropteroate synthase (EC 2.5.1.15); 2-amino-4-hydroxy-6-hydroxymethyldihydropteridine diphosphokinase (EC 2.7.6.3). Genes: VPNG_03294 (A0A423XEH9)
  (7,8-dihydropterin-6-yl)methyl diphosphate + 4-aminobenzoate = 7,8-dihydropteroate + diphosphate [RHEA:19949]
  6-hydroxymethyl-7,8-dihydropterin + ATP = (7,8-dihydropterin-6-yl)methyl diphosphate + AMP + H(+) [RHEA:11412]

Not placed at a step:
Other members. Genes: VPNG_05963 (A0A423XAP9)
